O-Antigen nucleotide sugar biosynthesis - Bidens hawaiensis
KEGG pathway bhw00541
Organism: Bidens hawaiensis (Eukaryotes > Plants > Eudicots > Daisy family)
Derived from the reference map by orthology, which does not show that the pathway is active here.
Only part of this genome's gene assignments is listed here.
Class: Metabolism > Glycan biosynthesis and metabolism

[Reactions]
* 3-Deoxy-D-manno-octulosonate => CMP-3-deoxy-D-manno-octulosonate. CTP + 3-Deoxy-D-manno-octulosonate <=> Diphosphate + CMP-3-deoxy-D-manno-octulosonate (R03351, EC 2.7.7.38). Catalysed by 3-deoxy-manno-octulosonate cytidylyltransferase (CMP-KDO synthetase): 143596943.
* UDP-glucose => UDP-4-dehydro-6-deoxy-D-glucose. UDP-glucose <=> UDP-4-dehydro-6-deoxy-D-glucose + H2O (R00293, EC 4.2.1.76). Catalysed by UDP-glucose 4,6-dehydratase: 143546976, 143564193, 143603945.
* D-Mannose 1-phosphate <=> GDP-mannose. GTP + D-Mannose 1-phosphate <=> Diphosphate + GDP-mannose (R00885, EC 2.7.7.13). Catalysed by mannose-1-phosphate guanylyltransferase: 143570505.

[Modules complete in this genome]
* UDP-L-Rha biosynthesis, UDP-Glc => UDP-L-Rha (M01021)
